# Pentose and glucuronate interconversions - Platalea leucorodia (Eurasian spoonbill)
KEGG pathway plec00040
Organism: Platalea leucorodia (Eurasian spoonbill) (Eukaryotes > Animals > Birds > Pelecaniformes)
Genes are placed on KEGG's reference pathway by orthology. The organism may not use every step.
Only part of this genome's gene assignments is listed here.
Class: Metabolism > Carbohydrate metabolism

Reactions:
* UDP-glucose <=> UDP-glucuronate. UDP-glucose + H2O + 2 NAD+ <=> UDP-glucuronate + 2 NADH + 2 H+ (R00286, EC 1.1.1.22). Catalysed by UDPglucose 6-dehydrogenase: UGDH (309592700).
* D-Glucuronate <=> L-Gulonate. L-Gulonate + NADP+ <=> D-Glucuronate + NADPH + H+ (R01481, EC 1.1.1.2). Catalysed by alcohol dehydrogenase (NADP+): AKR1A1 (309591391).
* D-Xylulose <=> D-Xylulose 5-phosphate. ATP + D-Xylulose <=> ADP + D-Xylulose 5-phosphate (R01639, EC 2.7.1.17). Catalysed by xylulokinase: XYLB (309598796).
